Organism: Pseudomonas aeruginosa
Category: Metabolite Pathway / Metabolic
Propagated by homology from SMP0002079

## Summary
The assembly of a biotin-carboxyl carrier protein starts with a biotin carboxyl carrier protein monomer interacting with an ATP, and a biotin through a biotin -acetyl-coa-carboxylase ligase resulting in the release of a hydrogen ion, an AMP, a diphosphate and a biotynylated BCCP monomer. The latter compound reacts spontaneously to create a biotinylated BCCP dimer. This compound in turn reacts with a hydrogen carbonate and an ATP driven biotin carboxylase resulting in the release of ADP, a hydrogen Ion , a phosphate and a carboxylated biotinylated BCCP dimer. This complex can be degraded by reacting with water, an acetyl0CoA, and an ATP driven acetyl-CoA carboxyltransferase resulting in the release of a hydrogen ion, a phosphate, an ADP, a malonyl-CoA and a biotynylated BCCP dimer

## Proteins
Biotin-Carboxyl Carrying Protein (ACACB, O00763); Acetyl-coenzyme A carboxylase carboxyl transferase subunit beta (accD, A6V2W2); Acetyl-coenzyme A carboxylase carboxyl transferase subunit alpha (accA, B7V7U9); Biotinylated [BCCP monomer]; a biotinylated [BCCP dimer]; carboxylated-biotinylated [BCCP dimer]; Bifunctional ligase/repressor BirA (birA, A6UZH1)

## Metabolites
Acetyl-CoA; Adenosine diphosphate; Adenosine monophosphate; Adenosine triphosphate; Biotin; Hydrogen Ion; Hydrogen carbonate; Malonyl-CoA; Phosphate; Pyrophosphate; Water

## Steps
1. Biotin + Biotin-Carboxyl Carrying Protein (ACACB) + Adenosine triphosphate => Biotinylated [BCCP monomer] + Hydrogen Ion + Adenosine monophosphate + Pyrophosphate; enzyme: Bifunctional ligase/repressor BirA (birA)
2. Biotinylated [BCCP monomer] => a biotinylated [BCCP dimer]; spontaneous
3. a biotinylated [BCCP dimer] + Hydrogen carbonate + Adenosine triphosphate => Adenosine diphosphate + Hydrogen Ion + carboxylated-biotinylated [BCCP dimer] + Phosphate; enzyme: acetyl-CoA carboxylase (accD, accA)
4. Water + carboxylated-biotinylated [BCCP dimer] + Acetyl-CoA + Adenosine triphosphate => Adenosine diphosphate + a biotinylated [BCCP dimer] + Hydrogen Ion + Phosphate + Malonyl-CoA; enzyme: acetyl-CoA carboxyltransferase (accA, accD); EC 6.4.1.2

## References
PMID 28767643, PMID 10984043, PMID 15066985, PMID 11145267, PMID 7693652

Pathway: Biotin-Carboxyl Carrier Protein Assembly (SMP0122242, PW123550)